# Cell cycle organisation > cytokinesis > endoplasmic reticulum (ER) reorganisation > ER body formation factor (NAIP)

Organism: Schrenkiella parvula
Source: MapMan bin assignment (PLAZA 5.0)

Genes assigned to this bin (4):
Sp1g14690 Sp1g41700 Sp5g34190 Sp7g13800

Identifier: 13.4.5.4
Parent bin: Cell cycle organisation > cytokinesis > endoplasmic reticulum (ER) reorganisation
